Organism: Stenotrophomonas koreensis. Proteins placed by automatic annotation (unreviewed entries).

Sub-pathway: glycine from L-threonine
Step 1 of 2: L-threonine 3-dehydrogenase (EC 1.1.1.103). Genes: tdh (ABB25_12115, A0A0R0BN60)
  L-threonine + NAD(+) = (2S)-2-amino-3-oxobutanoate + NADH + H(+) [RHEA:13161]
Step 2 of 2: glycine C-acetyltransferase (EC 2.3.1.29). Genes: kbl (ABB25_12095, A0A0R0BCU7)
  glycine + acetyl-CoA = (2S)-2-amino-3-oxobutanoate + CoA [RHEA:20736]

Pathway: L-threonine degradation via oxydo-reductase pathway (amino-acid degradation) in Stenotrophomonas koreensis.
